# Streptococcus infantarius CNU G3

Carbohydrate-active enzymes of this genome, by CAZy family (locus or protein name [GenBank protein]).
Taxonomy ID: 102684
Lineage: cellular organisms; Bacteria; Bacillati; Bacillota; Bacilli; Lactobacillales; Streptococcaceae; Streptococcus
Glycoside Hydrolases (GH) in 30 proteins; GlycosylTransferases (GT) in 18 proteins; Carbohydrate Esterases (CE) in 1 proteins; Carbohydrate-Binding Modules (CBM) in 8 proteins

GH1
  GO995_01350 [QGW99974.1]
  GO995_04325 [QGX00521.1]
  GO995_05355 [QGX00705.1]
  GO995_01455 (LacG) [QGW99995.1]
  GO995_04245 (AscB) [QGX00505.1]
  GO995_05295 [QGX00693.1]
GH13
  GO995_04415 [QGX00538.1]
  GO995_01510 (GtfA) [QGX00007.1]
  GO995_01515 [QGX00008.1]
GH13+CBM26+CBM26
  GO995_07150 [QGX01039.1]
GH16
  GO995_08670 (fragment) [QGX01501.1]
  GO995_08665 [QGX01331.1]
  GO995_08700 [QGX01337.1]
GH23
  GO995_04400 [QGX00535.1]
GH25
  GO995_06790 [QGX00971.1]
  GO995_06010 [QGX00827.1]
GH32
  GO995_08025 [QGX01210.1]
GH36
  GO995_01490 [QGX00003.1]
GH53+CBM61
  GO995_01470 [QGW99998.1]
GH70
  GO995_04640 [QGX00579.1]
GH73
  GO995_06600 [QGX00933.1]
  GO995_05735 [QGX00776.1]
  GO995_01735 [QGX00046.1]
GH77
  GO995_06125 (MalQ) [QGX00847.1]
GH94
  GO995_08690 [QGX01335.1]
  GO995_08695 [QGX01336.1]
GHnc
  GO995_00145 [QGW99806.1]
GT2
  GO995_04010 [QGX01464.1]
  GO995_06050 [QGX00833.1]
  GO995_02195 [QGX00130.1]
  GO995_06065 [QGX00836.1]
  GO995_06020 [QGX00828.1]
  GO995_06035 [QGX00830.1]
GT4
  GO995_06070 [QGX01484.1]
  GO995_07035 [QGX01016.1]
  GO995_04020 [QGX00465.1]
  GO995_07040 [QGX01017.1]
GT28
  GO995_02870 [QGX00247.1]
GT35
  GO995_06120 (GlgP) [QGX00846.1]
GT51
  GO995_02410 [QGX00171.1]
  GO995_01230 [QGW99955.1]
  GO995_01000 [QGW99913.1]
GT119
  GO995_06770 [QGX00967.1]
  GO995_06540 [QGX00922.1]
GT125
  GO995_03130 [QGX00298.1]
CE9
  GO995_02295 (NagA) [QGX00148.1]
CBM13+GH5
  GO995_01385 [QGW99981.1]
CBM41+CBM41+GH13+CBM41+CBM41+CBM48+GH13
  GO995_06465 [QGX00907.1]
CBM50
  GO995_08375 [QGX01276.1]
  GO995_00150 [QGW99807.1]
CBM66+GH32+CBM66
  GO995_01125 [QGW99937.1]